CRISPR-Cas system in Halomonas elongata DSM 2581

Genome GCF_000196875.2 (Gammaproteobacteria); 6 of 46 orthologous groups present.

- Cas1, CRISPR-Cas system-associated integrase Cas1 (COG1518): HELO_RS00530 (WP_041601826.1, 325 aa)
- Cas3f, CRISPR-Cas type I-F system-associated endonuclease/helicase Cas3f, fused to Cas2 domain (COG5932): HELO_RS00535 (WP_013330862.1, 1113 aa)
- Cas5f, CRISPR-Cas system type I-F effector complex subunit Cas5f/Csy2,  RAMP superfamily (COG5933): HELO_RS00545 (WP_013330864.1, 319 aa)
- Cas6f, CRISPR-Cas system endoribonuclease Cas6f/Csy4, RAMP superfamily (COG5935): HELO_RS00555 (WP_109637282.1, 189 aa)
- Cas7f, CRISPR-Cas system type I-F effector complex subunit Cas7f/Csy3,  RAMP superfamily (COG5936): HELO_RS00550 (WP_013330865.1, 343 aa)
- Cas8f, CRISPR-Cas system type I-F effector complex large subunit Cas8f (COG5943): HELO_RS00540 (WP_013330863.1, 458 aa)
Not found in this genome: Cas3 (COG1203), Csm5 (COG1332), Cmr4 (COG1336), Csm3 (COG1337), Cas2 (COG1343), Cas10 (COG1353), Cmr1 (COG1367), Csm2 (COG1421), Cas4 (COG1468), Csx1 (COG1517), Csm4 (COG1567), Cas6 (COG1583), Cmr6 (COG1604), Cas5 (COG1688), Cmr3 (COG1769), Cas7 (COG1857), Cas3 (COG2254), Cmr5 (COG3337), Csa3 (COG3415), Cas9 (COG3513), Cas7 (COG3649), Csm6 (COG4006), Cas4 (COG4343), Cas6a (COG5551), Cas10d (COG5930), Cas12a (COG5931), Cas6e (COG5934), Cas8a4 (COG5937), Cas8b1 (COG5938), Cas8b2 (COG5939), Cas8b3 (COG5940), Cas8c (COG5941), Cas8e (COG5942), Cas8g1 (COG5944), Csb1gr7 (COG5945), Csb5gr5 (COG5946), Csc1gr5 (COG5947), Csc2gr7 (COG5948), Cse2gr11 (COG5949), Csx10gr5 (COG5950)
